Pathway: Glutathione metabolism - Xanthomonas indica
KEGG pathway xin00480
Organism: Xanthomonas indica (Prokaryotes > Bacteria > other Gammaproteobacteria > Xanthomonas)
The steps and any description are KEGG's general ones. This genome's genes are matched to them by orthology.
Only part of this genome's gene assignments is listed here.
Class: Metabolism > Metabolism of other amino acids

Reactions
- gamma-L-Glutamyl-L-cysteine => Glutathione. ATP + gamma-L-Glutamyl-L-cysteine + Glycine <=> ADP + Orthophosphate + Glutathione (R00497, EC 6.3.2.3). Catalysed by glutathione synthase: gshB (Q7W82_17370).
- NADPH + Glutathione disulfide => NADP+ + Glutathione. 2 Glutathione + NADP+ <=> Glutathione disulfide + NADPH + H+ (R00115, EC 1.8.1.7). Catalysed by glutathione reductase (NADPH): gorA (Q7W82_09685).
- Glutathione => Glutathione disulfide. Hydrogen peroxide + 2 Glutathione <=> Glutathione disulfide + 2 H2O (R00274, EC 1.11.1.9). Catalysed by glutathione peroxidase: Q7W82_02545, Q7W82_14550.
- Glutathione => Cys-Gly + L-Glutamate. Glutathione + H2O <=> Cys-Gly + L-Glutamate (R00494, EC 3.4.19.13). Catalysed by gamma-glutamyltranspeptidase / glutathione hydrolase: ggt (Q7W82_10280), ggt (Q7W82_18910).
- Glutathione + L-Amino acid => (5-L-Glutamyl)-L-amino acid + Cys-Gly. Glutathione + L-Amino acid <=> Cys-Gly + (5-L-Glutamyl)-L-amino acid (R01262, EC 2.3.2.2). Catalysed by gamma-glutamyltranspeptidase / glutathione hydrolase: ggt.
- R-S-Glutathione => R-S-Cysteinylglycine + L-Glutamate. R-S-Glutathione + H2O <=> R-S-Cysteinylglycine + L-Glutamate (R03916, EC 2.3.2.2). Catalysed by gamma-glutamyltranspeptidase / glutathione hydrolase: ggt.
- NADP+ => NADPH. 6-Phospho-D-gluconate + NADP+ <=> D-Ribulose 5-phosphate + CO2 + NADPH + H+ (R01528, EC 1.1.1.44). Catalysed by 6-phosphogluconate dehydrogenase: gnd (Q7W82_19470).
- NADP+ => NADPH. beta-D-Glucose 6-phosphate + NADP+ <=> D-Glucono-1,5-lactone 6-phosphate + NADPH + H+ (R02736, EC 1.1.1.363, 1.1.1.49). Catalysed by glucose-6-phosphate 1-dehydrogenase: zwf (Q7W82_03900), zwf (Q7W82_11315).
